MapMan bin: Amino acid metabolism > degradation > proline
Species: Digitaria exilis
Database: MapMan bin assignment (PLAZA 5.0)
Identifier: 4.2.3
Parent bin: Amino acid metabolism > degradation
Child terms with annotated genes: Amino acid metabolism > degradation > proline > proline dehydrogenase (2); Amino acid metabolism > degradation > proline > delta-1-pyrroline-5-carboxylate dehydrogenase (2)

Amino acid metabolism > degradation > proline > proline dehydrogenase (2):
Dexi9A01G0029510, Dexi9B01G0028390

Amino acid metabolism > degradation > proline > delta-1-pyrroline-5-carboxylate dehydrogenase (2):
- Dexi3A01G0017870
- Dexi3B01G0018280
